AMP biosynthesis via salvage pathway in Bifidobacterium choerinum

Class: Purine metabolism. Proteins placed by automatic annotation (unreviewed entries).

Sub-pathway: AMP from ADP
Step 1 of 1: adenylate kinase (EC 2.7.4.3). Genes: adk (BCHO_1440, A0A087AC08)
  AMP + ATP = 2 ADP [RHEA:12973]

Sub-pathway: AMP from adenine
Step 1 of 1: adenine phosphoribosyltransferase (EC 2.4.2.7). Genes: apt (BCHO_1209, A0A087AEH7)
  AMP + diphosphate = 5-phospho-alpha-D-ribose 1-diphosphate + adenine [RHEA:16609]
